Organism: Mus musculus
Source: Rat Genome Database disease ontology annotations
Evidence codes: ISO sequence orthology

Genes annotated directly (1):
- Ndufb11 (NADH:ubiquinone oxidoreductase subunit B11): ISO from OMIM; ISO from ClinVar PMID:25741868

Disease: nuclear type mitochondrial complex I deficiency 30
A nuclear type mitochondrial complex I deficiency that has material basis in hemizygous mutation in the NDUFB11 gene on chromosome Xp11.3.
Identifier: DOID:0112098
Synonyms: MC1DN30
Parent terms: is a X-linked recessive disease; is a nuclear type mitochondrial complex I deficiency
